Organism: Duganella aquatilis. Proteins placed by automatic annotation (unreviewed entries).

Member: molybdopterin synthase (EC 2.8.1.12). Genes: moaE (GJ698_08935, A0A844DA43)
  2 [molybdopterin-synthase sulfur-carrier protein]-C-terminal-Gly-aminoethanethioate + cyclic pyranopterin phosphate + H2O = molybdopterin + 2 [molybdopterin-synthase sulfur-carrier protein]-C-terminal Gly-Gly + 2 H(+) [RHEA:26333]
Member: molybdopterin adenylyltransferase (EC 2.7.7.75). Genes: GJ698_24880 (A0A844DFK0)
  molybdopterin + ATP + H(+) = adenylyl-molybdopterin + diphosphate [RHEA:31331]
Member: molybdopterin molybdotransferase (EC 2.10.1.1). Genes: GJ698_11275 (A0A844CXP5)
  adenylyl-molybdopterin + molybdate = Mo-molybdopterin + AMP + H(+) [RHEA:35047]
Member: molybdopterin molybdotransferase (EC 2.10.1.1); molybdenum cofactor guanylyltransferase (EC 2.7.7.77). Genes: mobA (GJ698_04195, A0A844D7S0)
  adenylyl-molybdopterin + molybdate = Mo-molybdopterin + AMP + H(+) [RHEA:35047]
  Mo-molybdopterin + GTP + H(+) = Mo-molybdopterin guanine dinucleotide + diphosphate [RHEA:34243]
Member: GTP 3',8-cyclase (EC 4.1.99.22). Genes: moaA (GJ698_04200, A0A844D6Z2)
  GTP + AH2 + S-adenosyl-L-methionine = (8S)-3',8-cyclo-7,8-dihydroguanosine 5'-triphosphate + 5'-deoxyadenosine + L-methionine + A + H(+) [RHEA:49576]
Member: cyclic pyranopterin monophosphate synthase (EC 4.6.1.17). Genes: moaC (GJ698_18990, A0A844DBA0)
  (8S)-3',8-cyclo-7,8-dihydroguanosine 5'-triphosphate = cyclic pyranopterin phosphate + diphosphate [RHEA:49580]
Other members. Genes: GJ698_12170 (A0A844CVL8), moaD (GJ698_11280, A0A844DB70)

Pathway: molybdopterin biosynthesis (cofactor biosynthesis) in Duganella aquatilis.
